A KEGG organism pathway
Organism: Mandrillus leucophaeus (drill) (Eukaryotes > Animals > Mammals > Primates)
Projected from a reference pathway through KEGG orthologs, so not all of it need apply to this organism.

Interactions and regulation (reference wiring, genes placed by orthology)
  beta-D-Fructose 2,6-bisphosphate activates PFKP/PFKM/PFKL.
  beta-D-Fructose 2,6-bisphosphate inhibits FBP1/FBP2.
  HNF4A induces expression of G6PC3/G6PC2/G6PC1 and PCK2/PCK1.
  LEP activates LEPR.
  MAP3K7 activates PRKAA1 group (PRKAA1, PRKAA2, PRKAB1, PRKAB2, PRKAG3, PRKAG2, PRKAG1) by phosphorylation.
  PRKAA1 group inhibits ELAVL1.
  PRKAA1 group activates PFKFB1 group (PFKFB1, PFKFB2, PFKFB3, PFKFB4), EEF2K, PPARGC1A, MLYCD and the complex of TSC1 + TSC2 by phosphorylation.
  PRKAA1 group inhibits CRTC2, GYS2/GYS1, LIPE, HMGCR, 105534647 [ACACB], ACACA, MTOR/RPTOR/AKT1S1, TBC1D1 and CFTR by phosphorylation.
  PRKAA1 group indirectly activates CD36.
  PRKAA1 group indirectly inhibits SREBF1.
  CRTC2 induces expression of PCK2/PCK1 and PPARGC1A.
  EEF2K inhibits EEF2.
  ELAVL1 activates CCND1 and CCNA1/CCNA2.
  PPARGC1A changes state to PPARGC1A.
  PPARGC1A induces expression of SLC2A4.
  TBC1D1 inhibits RAB2A group (RAB2A, RAB8A, RAB10, RAB11B, RAB14).
  RAB2A group activates SLC2A4.
  SREBF1 induces expression of FASN, ACACA and SCD/SCD5/105529427 [SCD].
  The complex of TSC1 + TSC2 inhibits RHEB.
  RHEB activates MTOR/RPTOR/AKT1S1.
  MTOR/RPTOR/AKT1S1 activates RPS6KB1/RPS6KB2 and PPARG.
  MTOR/RPTOR/AKT1S1 inhibits ULK1.
  CREB1 group (CREB1, CREB3L3, CREB3, CREB3L2, CREB3L4, CREB3L1, CREB5) binds CRTC2.
  ADIPOQ activates ADIPOR2/ADIPOR1.
  ADIPOR2/ADIPOR1 indirectly activates Calcium cation.
  Calcium cation activates CAMKK2.
  CAMKK2 activates PRKAA1 group by phosphorylation.
  ADRA1A indirectly activates PRKAA1 group.
  The complex of STRADA/STRADB + CAB39L/CAB39 + STK11 activates PRKAA1 group by phosphorylation.
  NAD+ activates SIRT1.
  FOXO1/FOXO3 changes state to FOXO1/FOXO3.
  CIDEA inhibits PRKAA1 group.
  Malonyl-CoA inhibits CPT1A/CPT1B/CPT1C.
  IGF1 activates IGF1R.
  IGF1R activates IRS1/IRS4.
  IRS1/IRS4 activates PIK3CA group (PIK3CA, PIK3CD, PIK3CB, PIK3R3, PIK3R1, PIK3R2).
  PIK3CA group activates Phosphatidylinositol-3,4,5-trisphosphate.
  Phosphatidylinositol-3,4,5-trisphosphate activates PDPK1.
  PDPK1 activates AKT3/AKT1/AKT2 by phosphorylation.
  AKT3/AKT1/AKT2 inhibits the complex of TSC1 + TSC2.
  INS activates INSR.
  INSR activates IRS1/IRS4.

Genes
  HMGCR (105551327): hydroxymethylglutaryl-CoA reductase (NADPH) [K00021; EC 1.1.1.34]
  105529427: stearoyl-CoA desaturase (Delta-9 desaturase) [K00507; EC 1.14.19.1]
  SCD (105537749): acyl-CoA desaturase [K00507; EC 1.14.19.1]
  SCD5 (105543486): stearoyl-CoA desaturase 5 [K00507; EC 1.14.19.1]
  FASN (105552471): fatty acid synthase [K00665; EC 2.3.1.85]
  GYS2 (105531538): glycogen [starch] synthase, liver isoform X1 [K00693; EC 2.4.1.11]
  GYS1 (105539163): glycogen [starch] synthase, muscle isoform X1 [K00693; EC 2.4.1.11]
  PFKP (105530388): 6-phosphofructokinase 1 [K00850; EC 2.7.1.11]
  PFKM (105544941): 6-phosphofructokinase 1 [K00850; EC 2.7.1.11]
  PFKL (105555537): 6-phosphofructokinase 1 [K00850; EC 2.7.1.11]
  PIK3CA (105539923): phosphatidylinositol 4,5-bisphosphate 3-kinase catalytic subunit alpha isoform [K00922; EC 2.7.1.153]
  PIK3CD (105549588): phosphatidylinositol 4,5-bisphosphate 3-kinase catalytic subunit delta isoform [K00922; EC 2.7.1.153]
  PIK3CB (105552763): phosphatidylinositol 4,5-bisphosphate 3-kinase catalytic subunit beta isoform [K00922; EC 2.7.1.153]
  G6PC3 (105543793): glucose-6-phosphatase 3 isoform X1 [K01084; EC 3.1.3.9]
  G6PC2 (105545290): glucose-6-phosphatase 2 [K01084; EC 3.1.3.9]
  G6PC1 (105552932): glucose-6-phosphatase [K01084; EC 3.1.3.9]
  PFKFB3 (105535715): 6-phosphofructo-2-kinase / fructose-2,6-biphosphatase 3 [K01103; EC 2.7.1.105, 3.1.3.46]
  MLYCD (105533736): malonyl-CoA decarboxylase, mitochondrial [K01578; EC 4.1.1.9]
  PCK2 (105532712): phosphoenolpyruvate carboxykinase [GTP], mitochondrial isoform X1 [K01596; EC 4.1.1.32]
  PCK1 (105538322): phosphoenolpyruvate carboxykinase, cytosolic [GTP] [K01596; EC 4.1.1.32]
  105534647: acetyl-CoA carboxylase / biotin carboxylase 2 [K01946; EC 6.4.1.2, 6.3.4.14, 2.1.3.15]
  PIK3R3 (105531763): phosphatidylinositol 3-kinase regulatory subunit gamma isoform X1 [K02649]
  PIK3R1 (105543389): phosphatidylinositol 3-kinase regulatory subunit alpha isoform X1 [K02649]
  PIK3R2 (105547376): phosphatidylinositol 3-kinase regulatory subunit beta [K02649]
  EEF2 (105530025): elongation factor 2 [K03234]
  PPP2R1A (105528891): serine/threonine-protein phosphatase 2A 65 kDa regulatory subunit A alpha isoform [K03456]
  PPP2R1B (105537397): serine/threonine-protein phosphatase 2A 65 kDa regulatory subunit A beta isoform isoform X1 [K03456]
  FBP1 (105536605): fructose-1,6-bisphosphatase 1 [K03841; EC 3.1.3.11]
  FBP2 (105536607): fructose-1,6-bisphosphatase isozyme 2 [K03841; EC 3.1.3.11]
  ADRA1A (105542341): adrenergic receptor alpha-1A [K04135]
  PPP2R2D (105540292): serine/threonine-protein phosphatase 2A 55 kDa regulatory subunit B delta isoform isoform X1 [K04354]
  PPP2R2A (105542334): serine/threonine-protein phosphatase 2A 55 kDa regulatory subunit B alpha isoform isoform X1 [K04354]
  PPP2R2B (105554910): serine/threonine-protein phosphatase 2A 55 kDa regulatory subunit B beta isoform isoform X1 [K04354]
  PPP2R2C (105555283): protein phosphatase 2, regulatory subunit B, gamma isoform X1 [K04354]
  PPP2CA (105531324): serine/threonine-protein phosphatase 2A catalytic subunit alpha isoform [K04382; EC 3.1.3.16]
  PPP2CB (105537996): serine/threonine-protein phosphatase 2A catalytic subunit beta isoform [K04382; EC 3.1.3.16]
  MAP3K7 (105542756): mitogen-activated protein kinase kinase kinase 7 isoform X1 [K04427; EC 2.7.11.25]
  AKT3 (105540494): RAC-gamma serine/threonine-protein kinase isoform X1 [K04456; EC 2.7.11.1]
  AKT1 (105541755): RAC-alpha serine/threonine-protein kinase [K04456; EC 2.7.11.1]
  AKT2 (105542359): RAC-beta serine/threonine-protein kinase [K04456; EC 2.7.11.1]
  CCND1 (105544506): G1/S-specific cyclin-D1 [K04503]
  INS (105545324): insulin isoform X1 [K04526]
  INSR (105541159): insulin receptor [K04527; EC 2.7.10.1]
  RPS6KB1 (105539063): ribosomal protein S6 kinase beta-1 isoform X1 [K04688; EC 2.7.11.1]
  RPS6KB2 (105544470): ribosomal protein S6 kinase beta-2 [K04688; EC 2.7.11.1]
  CFTR (105533272): cystic fibrosis transmembrane conductance regulator [K05031; EC 5.6.1.6]
  LEPR (105543518): leptin receptor isoform X1 [K05062]
  IGF1R (105531828): insulin-like growth factor 1 receptor [K05087; EC 2.7.10.1]
  LEP (105550852): leptin [K05424]
  IGF1 (105530906): insulin-like growth factor I isoform X1 [K05459]
  CREB1 (105549382): cyclic AMP-responsive element-binding protein 1 isoform X1 [K05870]
  CD36 (105543914): platelet glycoprotein 4 isoform X1 [K06259]
  PDPK1 (105541556): LOW QUALITY PROTEIN: 3-phosphoinositide-dependent protein kinase 1 [K06276; EC 2.7.11.1]
  CCNA1 (105548801): cyclin-A1 [K06627]
  CCNA2 (105551507): cyclin-A2 [K06627]
  LIPE (105541674): hormone-sensitive lipase [K07188; EC 3.1.1.79]
  SLC2A4 (105549897): solute carrier family 2, facilitated glucose transporter member 4 [K07191]
  SREBF1 (105536007): sterol regulatory element-binding protein 1 isoform X1 [K07197]
  PRKAA1 (105529209): 5'-AMP-activated protein kinase catalytic subunit alpha-1 [K07198; EC 2.7.11.31]
  PRKAA2 (105534954): 5'-AMP-activated protein kinase catalytic subunit alpha-2 [K07198; EC 2.7.11.31]
  PRKAB1 (105527920): 5'-AMP-activated protein kinase subunit beta-1 [K07199]
  PRKAB2 (105550295): 5'-AMP-activated protein kinase subunit beta-2 [K07199]
  PRKAG3 (105528047): 5'-AMP-activated protein kinase subunit gamma-3 [K07200]
  PRKAG2 (105542686): 5'-AMP-activated protein kinase subunit gamma-2 isoform X1 [K07200]
  PRKAG1 (105544908): 5'-AMP-activated protein kinase subunit gamma-1 isoform X1 [K07200]
  FOXO1 (105546932): forkhead box protein O1 [K07201]
  PPARGC1A (105547650): peroxisome proliferator-activated receptor gamma coactivator 1-alpha isoform X1 [K07202]
  MTOR (105551388): serine/threonine-protein kinase mTOR [K07203; EC 2.7.11.1]
  RPTOR (105530212): regulatory-associated protein of mTOR [K07204]
  TSC1 (105542939): hamartin isoform X1 [K07206]
  TSC2 (105529748): tuberin isoform X1 [K07207]
  RHEB (105542689): GTP-binding protein Rheb isoform X1 [K07208]
  HNF4A (105552116): hepatocyte nuclear factor 4-alpha [K07292]
  ADIPOQ (105527863): adiponectin [K07296]
  ADIPOR2 (105529883): adiponectin receptor [K07297]
  ADIPOR1 (105547090): adiponectin receptor [K07297]
  STK11 (105551941): serine/threonine-protein kinase STK11 isoform X1 [K07298; EC 2.7.11.1]
  CAMKK2 (105527937): calcium/calmodulin-dependent protein kinase kinase 2 isoform X1 [K07359; EC 2.7.11.17]
  RAB2A (105541233): ras-related protein Rab-2A [K07877]
  RAB14 (105546330): ras-related protein Rab-14 [K07881]
  RAB8A (105540105): ras-related protein Rab-8A isoform X1 [K07901]
  RAB10 (105534012): ras-related protein Rab-10 [K07903]
  RAB11B (105529176): ras-related protein Rab-11B [K07905]
  STRADA (105551714): STE20-related kinase adapter protein alpha isoform X1 [K08271]
  CAB39L (105545772): calcium binding protein 39 [K08272]
  CAB39 (105552423): calcium binding protein 39 [K08272]
  EEF2K (105545128): eukaryotic elongation factor 2 kinase [K08292; EC 2.7.11.20]
  PPARG (105542171): peroxisome proliferator-activated receptor gamma [K08530]
  CPT1A (105544526): carnitine O-palmitoyltransferase 1, liver isoform [K08765; EC 2.3.1.21]
  CREB5 (105533710): cyclic AMP-responsive element-binding protein 5 isoform X1 [K09047]
  CREB3L3 (105530028): LOW QUALITY PROTEIN: cyclic AMP-responsive element-binding protein 3-like protein 3 [K09048]
  CREB3 (105539715): cyclic AMP-responsive element-binding protein 3 [K09048]
  CREB3L2 (105550535): cyclic AMP-responsive element-binding protein 3-like protein 2 [K09048]
  CREB3L4 (105554054): cyclic AMP-responsive element-binding protein 3-like protein 4 [K09048]
  CREB3L1 (105554841): cyclic AMP-responsive element-binding protein 3-like protein 1 [K09048]
  FOXO3 (105536576): forkhead box protein O3 [K09408]
  ACACA (105546896): acetyl-CoA carboxylase 1 isoform X1 [K11262; EC 6.4.1.2, 6.3.4.14, 2.1.3.15]
  SIRT1 (105549497): NAD-dependent protein deacetylase sirtuin-1 isoform X1 [K11411; EC 2.3.1.286]
  PPP2R3C (105550174): serine/threonine-protein phosphatase 2A regulatory subunit B'' subunit gamma [K11583]
  PPP2R3A (105553868): serine/threonine-protein phosphatase 2A regulatory subunit B'' subunit alpha isoform X1 [K11583]
  PPP2R5A (105536391): serine/threonine-protein phosphatase 2A 56 kDa regulatory subunit alpha isoform [K11584]
  PPP2R5E (105538435): serine/threonine-protein phosphatase 2A 56 kDa regulatory subunit epsilon isoform isoform X1 [K11584]
  PPP2R5D (105544321): serine/threonine-protein phosphatase 2A 56 kDa regulatory subunit delta isoform isoform X1 [K11584]
  PPP2R5C (105547866): serine/threonine-protein phosphatase 2A 56 kDa regulatory subunit gamma isoform isoform X1 [K11584]
  PPP2R5B (105549120): serine/threonine-protein phosphatase 2A 56 kDa regulatory subunit beta isoform [K11584]
  105551588: serine/threonine-protein phosphatase 2A 56 kDa regulatory subunit gamma isoform-like isoform X1 [K11584]
  ELAVL1 (105541125): ELAV-like protein 1 [K13088]
  IRS1 (105543176): insulin receptor substrate 1 [K16172]
  AKT1S1 (105528967): proline-rich AKT1 substrate 1 [K16184]
  CRTC2 (105554056): CREB-regulated transcription coactivator 2 isoform X1 [K16333]
  IRS4 (105541408): insulin receptor substrate 4 [K17446]
  STRADB (105535417): STE20-related kinase adapter protein beta isoform X1 [K17532]
  TBC1D1 (105542132): TBC1 domain family member 1 [K18341]
  PFKFB1 (105548115): 6-phosphofructo-2-kinase / fructose-2,6-biphosphatase 1 [K19028; EC 2.7.1.105, 3.1.3.46]
  PFKFB2 (105529742): 6-phosphofructo-2-kinase / fructose-2,6-biphosphatase 2 [K19029; EC 2.7.1.105, 3.1.3.46]
  PFKFB4 (105540383): 6-phosphofructo-2-kinase / fructose-2,6-biphosphatase 4 [K19030; EC 2.7.1.105, 3.1.3.46]
  CPT1B (105543613): carnitine O-palmitoyltransferase 1, muscle isoform [K19523; EC 2.3.1.21]
  CPT1C (105529018): carnitine O-palmitoyltransferase 1, brain isoform [K19524; EC 2.3.1.21]
  ULK1 (105541289): serine/threonine-protein kinase ULK1 [K21357; EC 2.7.11.1]
  CIDEA (105543574): cell death activator CIDE-A [K25893]

This pathway is AMPK signaling pathway - Mandrillus leucophaeus (drill).
KEGG pathway mleu04152
Class: Environmental Information Processing > Signal transduction
